Porphyrin and chlorophyll metabolism in Lelliottia amnigena
Subsystem of Lelliottia_amnigena_S32_bc32__testmultiplegenomes_RAST_fbamodel_SEED_model (TheMEMOLab/SalmonMicrobialGenomeAtlas_SMGA), a genome-scale metabolic model of Lelliottia amnigena. It holds 22 reactions and 18 genes.
The model file names no subsystems; reactions are grouped by the subsystem or pathway that their identifiers have in BiGG, VMH, KEGG or MetaCyc, so a group may be only a fragment of its pathway.

reaction | equation | compartment | EC | gene rule | PMID
rxn03384_c0: Uroporphyrinogen I carboxy-lyase | 4 H+ + UroporphyrinogenI -> 4 CO2 + CoproporphyrinogenI | cytosol_0 | 4.1.1.37 | Lelliottia_amnigena_S32_bc32__testmultiplegenomes.RAST.CDS.2323 or Lelliottia_amnigena_S32_bc32__testmultiplegenomes.RAST.CDS.2324 | -
rxn03535_c0: ATP:cob(I)yrinic acid-a,c-diamide Cobeta-adenosyltransferase | ATP + H+ + Cob(I)yrinate diamide -> Triphosphate + Adenosyl cobyrinate diamide | cytosol_0 | 2.5.1.17 | Lelliottia_amnigena_S32_bc32__testmultiplegenomes.RAST.CDS.5357 | -
rxn00029_c0: 5 aminolevulinate hydro lyase adding 5 aminolevulinate and cyclizing porphobilinogen forming | 2 5-Aminolevulinate -> 2 H2O + H+ + Porphobilinogen | cytosol_0 | 4.2.1.24 | Lelliottia_amnigena_S32_bc32__testmultiplegenomes.RAST.CDS.1563 | -
rxn00060_c0: porphobilinogen 4 2 carboxyethyl 3 carboxymethylpyrrol 2 ylmethyltransferase hydrolysing | H2O + 4 Porphobilinogen -> 4 NH3 + Hydroxymethylbilane | cytosol_0 | 2.5.1.61, 4.3.1.8 | Lelliottia_amnigena_S32_bc32__testmultiplegenomes.RAST.CDS.2853 | -
rxn02264_c0: Hydroxymethylbilane hydro-lyase(cyclizing) | Hydroxymethylbilane <-> H2O + UroporphyrinogenIII | cytosol_0 | 4.2.1.75 | Lelliottia_amnigena_S32_bc32__testmultiplegenomes.RAST.CDS.2852 or Lelliottia_amnigena_S32_bc32__testmultiplegenomes.RAST.CDS.2851 | -
rxn02288_c0: Uroporphyrinogen-III carboxy-lyase | 4 H+ + UroporphyrinogenIII -> 4 CO2 + CoproporphyrinogenIII | cytosol_0 | 4.1.1.37 | Lelliottia_amnigena_S32_bc32__testmultiplegenomes.RAST.CDS.2324 or Lelliottia_amnigena_S32_bc32__testmultiplegenomes.RAST.CDS.2323 | -
rxn04704_c0: coproporphyrinogen III S adenosyl L methionine oxidoreductasedecarboxylating | 2 S-Adenosyl-L-methionine + CoproporphyrinogenIII -> 2 CO2 + 2 L-Methionine + ProtoporphyrinogenIX + 2 5'-Deoxyadenosine | cytosol_0 | 1.3.98.3, 1.3.99.22 | Lelliottia_amnigena_S32_bc32__testmultiplegenomes.RAST.CDS.2676 | -
rxn02303_c0: Coproporphyrinogen:oxygen oxidoreductase(decarboxylating) | O2 + 2 H+ + CoproporphyrinogenIII -> 2 H2O + 2 CO2 + ProtoporphyrinogenIX | cytosol_0 | 1.3.3.3 | Lelliottia_amnigena_S32_bc32__testmultiplegenomes.RAST.CDS.4349 | -
rxn02774_c0: S-Adenosyl-L-methionine:uroporphyrin-III C-methyltransferase | NAD + Precorrin 2 <-> NADH + 2 H+ + Sirohydrochlorin | cytosol_0 | 1.3.1.76 | Lelliottia_amnigena_S32_bc32__testmultiplegenomes.RAST.CDS.3148 | -
rxn02056_c0: S-Adenosyl-L-methionine:uroporphyrin-III C-methyltransferase | 2 H+ + Siroheme <-> Sirohydrochlorin + Fe2+ | cytosol_0 | 4.99.1.4 | Lelliottia_amnigena_S32_bc32__testmultiplegenomes.RAST.CDS.3148 | -
rxn00224_c0: protoheme ferro lyase protoporphyrin forming | Protoporphyrin + Fe2+ <-> Heme + 2 H+ | cytosol_0 | 4.99.1.1 | (Lelliottia_amnigena_S32_bc32__testmultiplegenomes.RAST.CDS.735 or Lelliottia_amnigena_S32_bc32__testmultiplegenomes.RAST.CDS.734) or Lelliottia_amnigena_S32_bc32__testmultiplegenomes.RAST.CDS.1417 | -
rxn05120_c0: protoheme IX farnesyltransferase | H2O + Heme + Farnesyldiphosphate -> PPi + H+ + hemeO | cytosol_0 | 2.5.1.- | Lelliottia_amnigena_S32_bc32__testmultiplegenomes.RAST.CDS.1495 | -
rxn00056_c0: Fe(II):oxygen oxidoreductase | O2 + 4 H+ + 4 Fe2+ -> 2 H2O + 4 fe3 | cytosol_0 | 1.16.3.1 | Lelliottia_amnigena_S32_bc32__testmultiplegenomes.RAST.CDS.3201 or Lelliottia_amnigena_S32_bc32__testmultiplegenomes.RAST.CDS.3200 | -
rxn01629_c0: (S)-4-Amino-5-oxopentanoate 4,5-aminomutase | 5-Aminolevulinate <-> L-Glutamate1-semialdehyde | cytosol_0 | 5.4.3.8 | Lelliottia_amnigena_S32_bc32__testmultiplegenomes.RAST.CDS.1690 | -
rxn05029_c0: ATP:cobinamide Cobeta-adenosyltransferase | ATP + H+ + Cobinamide -> Triphosphate + Adenosyl cobinamide | cytosol_0 | 2.5.1.17 | Lelliottia_amnigena_S32_bc32__testmultiplegenomes.RAST.CDS.5357 | -
rxn03536_c0: Adenosyl cobinamide kinase | ATP + Adenosyl cobinamide -> ADP + H+ + Adenosyl cobinamide phosphate | cytosol_0 | 2.7.1.156 | Lelliottia_amnigena_S32_bc32__testmultiplegenomes.RAST.CDS.640 | -
rxn03537_c0: Adenosyl cobinamide phosphate guanyltransferase | GTP + Adenosyl cobinamide phosphate -> PPi + H+ + Adenosylcobinamide-GDP | cytosol_0 | 2.7.7.62 | unknown gene | -
rxn03538_c0: Adenosylcobalamin 5'-phosphate synthase | alpha-Ribazole + Adenosylcobinamide-GDP -> Calomide + GMP + H+ | cytosol_0 | 2.7.8.26 | unknown gene | -
rxn04413_c0: rxn04413 | GTP + Adenosyl cobinamide -> GDP + H+ + Adenosyl cobinamide phosphate | cytosol_0 | 2.7.1.156 | Lelliottia_amnigena_S32_bc32__testmultiplegenomes.RAST.CDS.640 | -
rxn01084_c0: ATP:cob(I)alamin Co-beta-adenosyltransferase | ATP + Cbl -> Calomide + Triphosphate | cytosol_0 | 2.5.1.17 | Lelliottia_amnigena_S32_bc32__testmultiplegenomes.RAST.CDS.5357 | -
rxn02897_c0: Nicotinate nucleotide dimethylbenzimidazole phospho D ribosyltransferase | Dimethylbenzimidazole + Nicotinate ribonucleotide -> H+ + Niacin + alpha-Ribazole 5'-phosphate | cytosol_0 | 2.4.2.21 | unknown gene | -
rxn03150_c0: alpha-ribazole 5-phosphate phosphatase | alpha-Ribazole 5'-phosphate + H2O -> alpha-Ribazole + Phosphate | cytosol_0 | 3.1.3.73 | unknown gene | -

Genes: Lelliottia_amnigena_S32_bc32__testmultiplegenomes.RAST.CDS.735, Lelliottia_amnigena_S32_bc32__testmultiplegenomes.RAST.CDS.734, Lelliottia_amnigena_S32_bc32__testmultiplegenomes.RAST.CDS.1417, Lelliottia_amnigena_S32_bc32__testmultiplegenomes.RAST.CDS.2323, Lelliottia_amnigena_S32_bc32__testmultiplegenomes.RAST.CDS.2324, Lelliottia_amnigena_S32_bc32__testmultiplegenomes.RAST.CDS.2853, Lelliottia_amnigena_S32_bc32__testmultiplegenomes.RAST.CDS.2852, Lelliottia_amnigena_S32_bc32__testmultiplegenomes.RAST.CDS.2851, Lelliottia_amnigena_S32_bc32__testmultiplegenomes.RAST.CDS.5357, Lelliottia_amnigena_S32_bc32__testmultiplegenomes.RAST.CDS.1495, Lelliottia_amnigena_S32_bc32__testmultiplegenomes.RAST.CDS.1563, Lelliottia_amnigena_S32_bc32__testmultiplegenomes.RAST.CDS.3148, Lelliottia_amnigena_S32_bc32__testmultiplegenomes.RAST.CDS.640, Lelliottia_amnigena_S32_bc32__testmultiplegenomes.RAST.CDS.1690, Lelliottia_amnigena_S32_bc32__testmultiplegenomes.RAST.CDS.2676, Lelliottia_amnigena_S32_bc32__testmultiplegenomes.RAST.CDS.4349, Lelliottia_amnigena_S32_bc32__testmultiplegenomes.RAST.CDS.3201, Lelliottia_amnigena_S32_bc32__testmultiplegenomes.RAST.CDS.3200